Zymoseptoria_brevis_gca_000966595.ASM96659v1-M-810.5470989025437 (icakin/zt-temperature-prothioconazole): Carbon fixation in photosynthetic organisms
Organism: Zymoseptoria brevis
3 reactions and 3 genes.
The model file names no subsystems; reactions are grouped by the subsystem or pathway that their identifiers have in BiGG, VMH, KEGG or MetaCyc, so a group may be only a fragment of its pathway.

reaction | equation | compartment | EC | gene rule | PMID
UF00864_C: D-Fructose 6-phosphate:D-glyceraldehyde-3-phosphate glycolaldehyde transferase (2.2.1.1) | D-erythrose 4-phosphate(2-) + D-xylulose 5-phosphate ⇌ beta-D-fructofuranose 6-phosphate(2-) + D-glyceraldehyde 3-phosphate(2-) | cytosol | 2.2.1.1 | KJX96608 | -
UF01926_C: sedoheptulose 1.7-bisphosphate D-glyceraldehyde-3-phosphate-lyase (4.1.2.13) | glycerone phosphate + D-erythrose 4-phosphate(2-) ⇌ sedoheptulose 1,7-bisphosphate(4-) | cytosol | 4.1.2.13 | KJY01647 | -
UF01619_C: Sedoheptulose 1.7-bisphosphate 1-phosphohydrolase (3.1.3.11|3.1.3.37) | H2O + sedoheptulose 1,7-bisphosphate(4-) → phosphate + sedoheptulose 7-phosphate(2-) | cytosol | 3.1.3.11, 3.1.3.37 | KJX93950 | -